Galactose metabolism in Trichococcus palustris

Class: Carbohydrate metabolism. Proteins placed by automatic annotation (unreviewed entries).

Member: galactokinase (EC 2.7.1.6). Genes: galK (Tpal_1301, A0A143YM75)
  alpha-D-galactose + ATP = alpha-D-galactose 1-phosphate + ADP + H(+) [RHEA:13553]
Member: UDP-glucose--hexose-1-phosphate uridylyltransferase (EC 2.7.7.12). Genes: galT (Tpal_1355, A0A143YJ86), galT (Tpal_1302, A0A143YKM9)
  alpha-D-galactose 1-phosphate + UDP-alpha-D-glucose = alpha-D-glucose 1-phosphate + UDP-alpha-D-galactose [RHEA:13989]
Member: UDP-glucose 4-epimerase (EC 5.1.3.2). Genes: Tpal_1303 (A0A143YHC9), Tpal_2099 (A0A143YS22)
  UDP-alpha-D-glucose = UDP-alpha-D-galactose [RHEA:22168]
